Pyruvate metabolism in Lautropia dentalis
Subsystem of 2490857.3 (emmamglass/ProbioticsAndWomensHealth), a genome-scale metabolic model of Lautropia dentalis. It holds 15 reactions and 21 genes.
The model file names no subsystems; reactions are grouped by the subsystem or pathway that their identifiers have in BiGG, VMH, KEGG or MetaCyc, so a group may be only a fragment of its pathway.
The model names genes by KEGG entries, such as msu:MS0597. These are probably homologs, not this organism's own genes.

- (R)-S-Lactoylglutathione ⇌ 2-Oxopropanal + GSH in the cytosol. (R)-S-Lactoylglutathione methylglyoxal-lyase (isomerizing) (EC 4.4.1.5), encoded by msu:MS0597 or bme:BMEII0415 or lmir:NCTC12852_01491 or bme:BMEI0164 or btk:BT9727_2965.
- H2O + (R)-S-Lactoylglutathione ⇌ GSH + H+ + D-Lactate in the cytosol. Glyoxalase Ii (EC 3.1.2.6), encoded by smon:AWR27_20260 or lmir:NCTC12852_01480.
- D-Lactate + NAD ⇌ NADH + Pyruvate + H+ in the cytosol. D-Lactate Dehydrogenase (EC 1.1.1.28), encoded by btre:F542_10890.
- L-Malate + NAD ⇌ NADH + CO2 + Pyruvate in the cytosol. 'malic' enzyme (EC 1.1.1.38, 1.1.1.39), encoded by avt:NCTC3438_01175 or cyi:CBM981_0512.
- H2O + NAD + 2-Oxopropanal ⇌ NADH + Pyruvate + 2 H+ in the cytosol. Aldehyde Dehydrogenase (EC 1.2.1.22, 1.2.1.23, 1.2.1.3), encoded by dac:Daci_0293.
- 2 Cytochrome c3+ + D-Lactate ⇌ Pyruvate + 2 H+ + 2 Cytochrome c2+ in the cytosol. (R)-Lactate:ferricytochrome-c 2-oxidoreductase (EC 1.1.2.4), encoded by lmir:NCTC12852_00977 or rru:Rru_A0442.
- ATP + Phosphate + Pyruvate → PPi + AMP + Phosphoenolpyruvate + 2 H+ in the cytosol. Ppdk (EC 2.7.9.1), encoded by tmo:TMO_c0266.
- NTP + Pyruvate ⇌ NDP + Phosphoenolpyruvate + H+ in the cytosol. NTP:pyruvate O2-phosphotransferase (EC 2.7.1.40), encoded by lmir:NCTC12852_02359.
- H2O + CO2 + Phosphoenolpyruvate ⇌ Phosphate + Oxaloacetate + H+ in the cytosol. Phosphoenolpyruvate Carboxylase (EC 4.1.1.31), encoded by cbab:SMCB_1044.
- 2 Cytochrome c3+ + L-Lactate ⇌ Pyruvate + 2 H+ + 2 Cytochrome c2+ in the cytosol. L-Lactate Dehydrogenase (Ferricytochrome) (EC 1.1.2.3), encoded by lmir:NCTC12852_00976.
- NADP + L-Malate ⇌ NADPH + CO2 + Pyruvate in the cytosol. Malate Dehydrogenase (Oxaloacetate Decarboxylating) (Nadp+) (EC 1.1.1.40), encoded by lmir:NCTC12852_00366.
- CoA + Pyruvate ⇌ Acetyl-CoA + Formate in the cytosol. Pyruvate Formate Lyase (EC 2.3.1.54), encoded by lmir:NCTC12852_02287.
- H2O + Acetyl-CoA + Glyoxalate → CoA + H+ + L-Malate in the cytosol. Malate Synthase (EC 2.3.3.9, 4.1.3.2), encoded by lmir:NCTC12852_02346.
- H2O + ATP + Pyruvate → Phosphate + AMP + Phosphoenolpyruvate + 3 H+ in the cytosol. ATP:pyruvate, water phosphotransferase (EC 2.7.9.2), encoded by lmir:NCTC12852_01671.
- H2O + NAD + L-Lactaldehyde ⇌ NADH + 2 H+ + L-Lactate in the cytosol. (S)-lactaldehyde:NAD+ oxidoreductase (EC 1.2.1.-, 1.2.1.21, 1.2.1.22), encoded by dac:Daci_0293.